# Atrazine degradation - Methylomonas sp. LW13
KEGG pathway metl00791
Organism: Methylomonas sp. LW13 (Prokaryotes > Bacteria > other Gammaproteobacteria > Methylomonas)
Genes are placed on KEGG's reference pathway by orthology. The organism may not use every step.
Class: Metabolism > Xenobiotics biodegradation and metabolism

Reactions:
- Urea => CO2. Urea + H2O <=> CO2 + 2 Ammonia (R00131, EC 3.5.1.5). Catalysed by urease subunit alpha: ureC (U737_07075); urease subunit beta: U737_07080; urease subunit gamma: ureA (U737_07085).
- Urea => Urea-1-carboxylate. ATP + Urea + HCO3- <=> ADP + Orthophosphate + Urea-1-carboxylate (R00774, EC 6.3.4.6). Catalysed by urea/guanidine carboxylase: uca (U737_10835).
- Urea-1-carboxylate => CO2. Urea-1-carboxylate + H2O <=> 2 CO2 + 2 Ammonia (R00005, EC 3.5.1.54). Catalysed by allophanate hydrolase: atzF (U737_10840).
- Urea => HCO3-. Urea + 2 H2O <=> HCO3- + 2 Ammonia (R13420, EC 3.5.1.5). Catalysed by urease subunit alpha: ureC; urease subunit beta: U737_07080; urease subunit gamma: ureA.
- ATP + Guanidine + HCO3- <=> ADP + Orthophosphate + Carboxyguanidine (R13626, EC 6.3.4.26). Catalysed by urea/guanidine carboxylase: uca.
- Carboxyguanidine + H2O <=> Urea-1-carboxylate + Ammonia (R13628, EC 3.5.1.140). Catalysed by carboxyguanidine deiminase: U737_10825; carboxyguanidine deiminase: U737_10830.
